Ubiquinone biosynthesis in Orrella dioscoreae

Genome GCF_900089455.2 (Betaproteobacteria); 8 of 9 orthologous groups present.

- UbiC, Chorismate lyase (COG3161; EC 4.1.3.40): ODI_RS10630 (WP_067751000.1, 190 aa)
- UbiA, 4-hydroxybenzoate polyprenyltransferase (COG0382; EC 2.5.1.39): ODI_RS12035 (WP_098021006.1, 287 aa)
- UbiD, 3-polyprenyl-4-hydroxybenzoate decarboxylase catalytic subunit (COG0043; EC 4.1.1.98): ODI_RS02635 (WP_067756464.1, 477 aa), ODI_RS16735 (WP_067755611.1, 514 aa)
- UbiX, 3-polyprenyl-4-hydroxybenzoate decarboxylase partner subunit (COG0163; EC 2.5.1.129): ODI_RS02640 (WP_067756467.1, 212 aa), ODI_RS20840 (WP_067757254.1, 197 aa)
- UbiH, 2-polyprenyl-6-methoxyphenol hydroxylase (COG0654; EC 1.14.13.240): ODI_RS05270 (WP_098020843.1, 386 aa), ODI_RS19550 (WP_067754254.1, 387 aa), ODI_RS21210 (WP_067757429.1, 389 aa)
- AarF, Probable protein kinase of UbiI (COG0661): ODI_RS02810 (WP_067756549.1, 517 aa), ODI_RS12810 (WP_067758623.1, 549 aa)
- UbiG, 2-polyprenyl-6-hydroxyphenol methylase (COG2227; EC 2.1.1.222): ODI_RS07680 (WP_067759659.1, 239 aa), ODI_RS10700 (WP_067750971.1, 407 aa)
- COQ7, Demethoxyubiquinone hydroxylase (COG2941; EC 1.14.99.60): ODI_RS18945 (WP_067754576.1, 221 aa)
Not found in this genome: COQ4 (COG5031)
